One subsystem of Paraburkholderia_fungorum_MAG_02_testmultiplegenomes (TheMEMOLab/SalmonMicrobialGenomeAtlas_SMGA), a genome-scale metabolic model of Paraburkholderia fungorum: 143 reactions and 291 genes (part 2 of 2).

77. Maltotriose transport via ABC system, EC 3.6.3
   ATP [cytosol] + H2O [cytosol] + maltotriose [extracellular space] → ADP [cytosol] + H+ [cytosol] + maltotriose [cytosol] + phosphate [cytosol]
   Genes: (Paraburkholderia_fungorum_MAG_02__testmultiplegenomes.RAST.CDS.3310 or Paraburkholderia_fungorum_MAG_02__testmultiplegenomes.RAST.CDS.7131) and Paraburkholderia_fungorum_MAG_02__testmultiplegenomes.RAST.CDS.7128

78. maltose transport via ABC system, EC 3.6.3.19
   ATP [cytosol] + H2O [cytosol] + Maltose [extracellular space] → ADP [cytosol] + H+ [cytosol] + Maltose [cytosol] + phosphate [cytosol]
   Genes: (Paraburkholderia_fungorum_MAG_02__testmultiplegenomes.RAST.CDS.8623 or Paraburkholderia_fungorum_MAG_02__testmultiplegenomes.RAST.CDS.7433 or Paraburkholderia_fungorum_MAG_02__testmultiplegenomes.RAST.CDS.4651 or Paraburkholderia_fungorum_MAG_02__testmultiplegenomes.RAST.CDS.3539 or Paraburkholderia_fungorum_MAG_02__testmultiplegenomes.RAST.CDS.1262 or Paraburkholderia_fungorum_MAG_02__testmultiplegenomes.RAST.CDS.3314) or Paraburkholderia_fungorum_MAG_02__testmultiplegenomes.RAST.CDS.7128 or (Paraburkholderia_fungorum_MAG_02__testmultiplegenomes.RAST.CDS.3538 or Paraburkholderia_fungorum_MAG_02__testmultiplegenomes.RAST.CDS.7432 or Paraburkholderia_fungorum_MAG_02__testmultiplegenomes.RAST.CDS.1262 or Paraburkholderia_fungorum_MAG_02__testmultiplegenomes.RAST.CDS.1820) or (Paraburkholderia_fungorum_MAG_02__testmultiplegenomes.RAST.CDS.7131 or Paraburkholderia_fungorum_MAG_02__testmultiplegenomes.RAST.CDS.3310)

79. maltose transport via PEP:Pyr PTS
   Maltose [extracellular space] + Phosphoenolpyruvate [cytosol] → Maltose 6-phosphate [cytosol] + Pyruvate [cytosol]
   Genes: Paraburkholderia_fungorum_MAG_02__testmultiplegenomes.RAST.CDS.8574 or Paraburkholderia_fungorum_MAG_02__testmultiplegenomes.RAST.CDS.8606

80. D-malate reversible transport via proton symport
   H+ [extracellular space] + D-Malate [extracellular space] ⇌ H+ [cytosol] + D-Malate [cytosol]
   Genes: Paraburkholderia_fungorum_MAG_02__testmultiplegenomes.RAST.CDS.8620 or Paraburkholderia_fungorum_MAG_02__testmultiplegenomes.RAST.CDS.4747 or Paraburkholderia_fungorum_MAG_02__testmultiplegenomes.RAST.CDS.114

81. D-mannose transport via PEP:Pyr PTS
   D-Mannose [extracellular space] + Phosphoenolpyruvate [cytosol] → D-Mannose 6-phosphate [cytosol] + Pyruvate [cytosol]
   Genes: Paraburkholderia_fungorum_MAG_02__testmultiplegenomes.RAST.CDS.8574 or Paraburkholderia_fungorum_MAG_02__testmultiplegenomes.RAST.CDS.8606

82. D-methionine transport via ABC system
   ATP [cytosol] + H2O [cytosol] + D-Methionine [extracellular space] → ADP [cytosol] + H+ [cytosol] + D-Methionine [cytosol] + phosphate [cytosol]
   Genes: (Paraburkholderia_fungorum_MAG_02__testmultiplegenomes.RAST.CDS.1278 or Paraburkholderia_fungorum_MAG_02__testmultiplegenomes.RAST.CDS.2352 or Paraburkholderia_fungorum_MAG_02__testmultiplegenomes.RAST.CDS.4441 or Paraburkholderia_fungorum_MAG_02__testmultiplegenomes.RAST.CDS.5204 or Paraburkholderia_fungorum_MAG_02__testmultiplegenomes.RAST.CDS.8579) and (Paraburkholderia_fungorum_MAG_02__testmultiplegenomes.RAST.CDS.4444 or Paraburkholderia_fungorum_MAG_02__testmultiplegenomes.RAST.CDS.5203)

83. L-methionine S-oxide transport via ABC system
   ATP [cytosol] + H2O [cytosol] + L-Methionine Sulfoxide [extracellular space] → ADP [cytosol] + H+ [cytosol] + L-Methionine Sulfoxide [cytosol] + phosphate [cytosol]
   Genes: (Paraburkholderia_fungorum_MAG_02__testmultiplegenomes.RAST.CDS.8579 or Paraburkholderia_fungorum_MAG_02__testmultiplegenomes.RAST.CDS.5204 or Paraburkholderia_fungorum_MAG_02__testmultiplegenomes.RAST.CDS.4441 or Paraburkholderia_fungorum_MAG_02__testmultiplegenomes.RAST.CDS.2352 or Paraburkholderia_fungorum_MAG_02__testmultiplegenomes.RAST.CDS.1278) and (Paraburkholderia_fungorum_MAG_02__testmultiplegenomes.RAST.CDS.5203 or Paraburkholderia_fungorum_MAG_02__testmultiplegenomes.RAST.CDS.4444)

84. L-methionine R-oxide transport via ABC system
   ATP [cytosol] + H2O [cytosol] + L-methionine-R-sulfoxide [extracellular space] → ADP [cytosol] + H+ [cytosol] + L-methionine-R-sulfoxide [cytosol] + phosphate [cytosol]
   Genes: (Paraburkholderia_fungorum_MAG_02__testmultiplegenomes.RAST.CDS.5203 or Paraburkholderia_fungorum_MAG_02__testmultiplegenomes.RAST.CDS.4444) and (Paraburkholderia_fungorum_MAG_02__testmultiplegenomes.RAST.CDS.1278 or Paraburkholderia_fungorum_MAG_02__testmultiplegenomes.RAST.CDS.2352 or Paraburkholderia_fungorum_MAG_02__testmultiplegenomes.RAST.CDS.5204 or Paraburkholderia_fungorum_MAG_02__testmultiplegenomes.RAST.CDS.8579 or Paraburkholderia_fungorum_MAG_02__testmultiplegenomes.RAST.CDS.4441)

85. L-methionine transport via ABC system
   ATP [cytosol] + H2O [cytosol] + L-methionine [extracellular space] → ADP [cytosol] + H+ [cytosol] + L-methionine [cytosol] + phosphate [cytosol]
   Genes: ((Paraburkholderia_fungorum_MAG_02__testmultiplegenomes.RAST.CDS.2352 or Paraburkholderia_fungorum_MAG_02__testmultiplegenomes.RAST.CDS.1278 or Paraburkholderia_fungorum_MAG_02__testmultiplegenomes.RAST.CDS.8579 or Paraburkholderia_fungorum_MAG_02__testmultiplegenomes.RAST.CDS.5204 or Paraburkholderia_fungorum_MAG_02__testmultiplegenomes.RAST.CDS.4441) and (Paraburkholderia_fungorum_MAG_02__testmultiplegenomes.RAST.CDS.4444 or Paraburkholderia_fungorum_MAG_02__testmultiplegenomes.RAST.CDS.5203)) or (Paraburkholderia_fungorum_MAG_02__testmultiplegenomes.RAST.CDS.4443 or Paraburkholderia_fungorum_MAG_02__testmultiplegenomes.RAST.CDS.5202)

86. mannitol transport via PEP:Pyr PTS
   D-Mannitol [extracellular space] + Phosphoenolpyruvate [cytosol] → D-Mannitol 1-phosphate [cytosol] + Pyruvate [cytosol]
   Genes: Paraburkholderia_fungorum_MAG_02__testmultiplegenomes.RAST.CDS.8606 or Paraburkholderia_fungorum_MAG_02__testmultiplegenomes.RAST.CDS.8574

87. manganese transport in via proton symport
   H+ [extracellular space] + Mn2+ [extracellular space] → H+ [cytosol] + Mn2+ [cytosol]
   Genes: Paraburkholderia_fungorum_MAG_02__testmultiplegenomes.RAST.CDS.4446 or Paraburkholderia_fungorum_MAG_02__testmultiplegenomes.RAST.CDS.6669 or Paraburkholderia_fungorum_MAG_02__testmultiplegenomes.RAST.CDS.4964 or Paraburkholderia_fungorum_MAG_02__testmultiplegenomes.RAST.CDS.2117 or Paraburkholderia_fungorum_MAG_02__testmultiplegenomes.RAST.CDS.4268

88. MOPS transport via ABC system
   ATP [cytosol] + H2O [cytosol] + 3-(n-Morpholino)Propanesulfonic Acid [extracellular space] → ADP [cytosol] + H+ [cytosol] + 3-(n-Morpholino)Propanesulfonic Acid [cytosol] + phosphate [cytosol]
   Genes: (Paraburkholderia_fungorum_MAG_02__testmultiplegenomes.RAST.CDS.1268 or Paraburkholderia_fungorum_MAG_02__testmultiplegenomes.RAST.CDS.5596 or Paraburkholderia_fungorum_MAG_02__testmultiplegenomes.RAST.CDS.1904 or Paraburkholderia_fungorum_MAG_02__testmultiplegenomes.RAST.CDS.1269) and Paraburkholderia_fungorum_MAG_02__testmultiplegenomes.RAST.CDS.1267

89. methanesulfonate transport via ABC system (periplasm)
   ATP [cytosol] + H2O [cytosol] + methanesulfonate [extracellular space] → ADP [cytosol] + H+ [cytosol] + methanesulfonate [cytosol] + phosphate [cytosol]
   Genes: Paraburkholderia_fungorum_MAG_02__testmultiplegenomes.RAST.CDS.8713 or ((Paraburkholderia_fungorum_MAG_02__testmultiplegenomes.RAST.CDS.1904 or Paraburkholderia_fungorum_MAG_02__testmultiplegenomes.RAST.CDS.1269 or Paraburkholderia_fungorum_MAG_02__testmultiplegenomes.RAST.CDS.5596 or Paraburkholderia_fungorum_MAG_02__testmultiplegenomes.RAST.CDS.1268) and Paraburkholderia_fungorum_MAG_02__testmultiplegenomes.RAST.CDS.1267) or Paraburkholderia_fungorum_MAG_02__testmultiplegenomes.RAST.CDS.6056 or Paraburkholderia_fungorum_MAG_02__testmultiplegenomes.RAST.CDS.6057

90. Sodium Proton Antiporter (H:Na Is 1:1)
   H+ [extracellular space] + Sodium [cytosol] ⇌ H+ [cytosol] + Sodium [extracellular space]
   Genes: Paraburkholderia_fungorum_MAG_02__testmultiplegenomes.RAST.CDS.165 or Paraburkholderia_fungorum_MAG_02__testmultiplegenomes.RAST.CDS.3155 or Paraburkholderia_fungorum_MAG_02__testmultiplegenomes.RAST.CDS.56 or Paraburkholderia_fungorum_MAG_02__testmultiplegenomes.RAST.CDS.7350 or Paraburkholderia_fungorum_MAG_02__testmultiplegenomes.RAST.CDS.1002 or Paraburkholderia_fungorum_MAG_02__testmultiplegenomes.RAST.CDS.5269 or Paraburkholderia_fungorum_MAG_02__testmultiplegenomes.RAST.CDS.5269 or Paraburkholderia_fungorum_MAG_02__testmultiplegenomes.RAST.CDS.6210 or Paraburkholderia_fungorum_MAG_02__testmultiplegenomes.RAST.CDS.5603 or Paraburkholderia_fungorum_MAG_02__testmultiplegenomes.RAST.CDS.5789 or (Paraburkholderia_fungorum_MAG_02__testmultiplegenomes.RAST.CDS.6191 or Paraburkholderia_fungorum_MAG_02__testmultiplegenomes.RAST.CDS.7333)

91. Transport of Ammonium ion
   Ammonium [extracellular space] ⇌ Ammonium [cytosol]

92. nickel transport via ABC system, EC 3.6.3.24
   ATP [cytosol] + H2O [cytosol] + nickel [extracellular space] → ADP [cytosol] + H+ [cytosol] + nickel [cytosol] + phosphate [cytosol]
   Genes: Paraburkholderia_fungorum_MAG_02__testmultiplegenomes.RAST.CDS.3478 or (Paraburkholderia_fungorum_MAG_02__testmultiplegenomes.RAST.CDS.6794 or Paraburkholderia_fungorum_MAG_02__testmultiplegenomes.RAST.CDS.403 or Paraburkholderia_fungorum_MAG_02__testmultiplegenomes.RAST.CDS.8022 or Paraburkholderia_fungorum_MAG_02__testmultiplegenomes.RAST.CDS.3429 or Paraburkholderia_fungorum_MAG_02__testmultiplegenomes.RAST.CDS.1280) or (Paraburkholderia_fungorum_MAG_02__testmultiplegenomes.RAST.CDS.6795 or Paraburkholderia_fungorum_MAG_02__testmultiplegenomes.RAST.CDS.8021 or Paraburkholderia_fungorum_MAG_02__testmultiplegenomes.RAST.CDS.3430)

93. nitrite transport in via proton symport, reversible
   H+ [extracellular space] + Nitrite [extracellular space] ⇌ H+ [cytosol] + Nitrite [cytosol]
   Genes: Paraburkholderia_fungorum_MAG_02__testmultiplegenomes.RAST.CDS.768 or Paraburkholderia_fungorum_MAG_02__testmultiplegenomes.RAST.CDS.767

94. nitrate transport via ABC system
   ATP [cytosol] + H2O [cytosol] + Nitrate [extracellular space] → ADP [cytosol] + H+ [cytosol] + Nitrate [cytosol] + phosphate [cytosol]
   Genes: Paraburkholderia_fungorum_MAG_02__testmultiplegenomes.RAST.CDS.7649

95. nitrate transport in via proton symport
   H+ [extracellular space] + Nitrate [extracellular space] → H+ [cytosol] + Nitrate [cytosol]
   Genes: Paraburkholderia_fungorum_MAG_02__testmultiplegenomes.RAST.CDS.768 or Paraburkholderia_fungorum_MAG_02__testmultiplegenomes.RAST.CDS.767

96. O2 transport in via diffusion
   O2 [extracellular space] → O2 [cytosol]

97. ornithine transport via ABC system, EC 3.6.3.21
   ATP [cytosol] + H2O [cytosol] + Ornithine [extracellular space] → ADP [cytosol] + H+ [cytosol] + Ornithine [cytosol] + phosphate [cytosol]
   Genes: Paraburkholderia_fungorum_MAG_02__testmultiplegenomes.RAST.CDS.642 or (Paraburkholderia_fungorum_MAG_02__testmultiplegenomes.RAST.CDS.2260 or Paraburkholderia_fungorum_MAG_02__testmultiplegenomes.RAST.CDS.3598 or Paraburkholderia_fungorum_MAG_02__testmultiplegenomes.RAST.CDS.643) or (Paraburkholderia_fungorum_MAG_02__testmultiplegenomes.RAST.CDS.2262 or Paraburkholderia_fungorum_MAG_02__testmultiplegenomes.RAST.CDS.645 or Paraburkholderia_fungorum_MAG_02__testmultiplegenomes.RAST.CDS.3596) or (Paraburkholderia_fungorum_MAG_02__testmultiplegenomes.RAST.CDS.644 or Paraburkholderia_fungorum_MAG_02__testmultiplegenomes.RAST.CDS.3597 or Paraburkholderia_fungorum_MAG_02__testmultiplegenomes.RAST.CDS.2261)

98. OxalateFormate antiporter
   Formate [cytosol] + oxalate(2-) [extracellular space] ⇌ Formate [extracellular space] + oxalate(2-) [cytosol]
   Genes: Paraburkholderia_fungorum_MAG_02__testmultiplegenomes.RAST.CDS.3923 or Paraburkholderia_fungorum_MAG_02__testmultiplegenomes.RAST.CDS.2526

99. Lead (Pb+2) ABC transporter
   ATP [cytosol] + H2O [cytosol] + Lead [cytosol] → ADP [cytosol] + H+ [cytosol] + Lead [extracellular space] + phosphate [cytosol]
   Genes: Paraburkholderia_fungorum_MAG_02__testmultiplegenomes.RAST.CDS.4287 or Paraburkholderia_fungorum_MAG_02__testmultiplegenomes.RAST.CDS.1962 or Paraburkholderia_fungorum_MAG_02__testmultiplegenomes.RAST.CDS.4282 or Paraburkholderia_fungorum_MAG_02__testmultiplegenomes.RAST.CDS.1410 or Paraburkholderia_fungorum_MAG_02__testmultiplegenomes.RAST.CDS.3754 or Paraburkholderia_fungorum_MAG_02__testmultiplegenomes.RAST.CDS.1411 or Paraburkholderia_fungorum_MAG_02__testmultiplegenomes.RAST.CDS.888 or Paraburkholderia_fungorum_MAG_02__testmultiplegenomes.RAST.CDS.2840

100. L-phenylalanine reversible transport via proton symport
   H+ [extracellular space] + L-phenylalanine [extracellular space] ⇌ H+ [cytosol] + L-phenylalanine [cytosol]

101. phosphate transport via ABC system, EC 3.6.3.27
   ATP [cytosol] + H2O [cytosol] + phosphate [extracellular space] → ADP [cytosol] + H+ [cytosol] + 2 phosphate [cytosol]
   Genes: (Paraburkholderia_fungorum_MAG_02__testmultiplegenomes.RAST.CDS.5391 or Paraburkholderia_fungorum_MAG_02__testmultiplegenomes.RAST.CDS.3085) or Paraburkholderia_fungorum_MAG_02__testmultiplegenomes.RAST.CDS.3084 or Paraburkholderia_fungorum_MAG_02__testmultiplegenomes.RAST.CDS.3082 or (Paraburkholderia_fungorum_MAG_02__testmultiplegenomes.RAST.CDS.402 or Paraburkholderia_fungorum_MAG_02__testmultiplegenomes.RAST.CDS.3997) or Paraburkholderia_fungorum_MAG_02__testmultiplegenomes.RAST.CDS.3083

102. PIt6b irreversible
   H+ [extracellular space] + phosphate [extracellular space] → H+ [cytosol] + phosphate [cytosol]
   Genes: Paraburkholderia_fungorum_MAG_02__testmultiplegenomes.RAST.CDS.7455 or Paraburkholderia_fungorum_MAG_02__testmultiplegenomes.RAST.CDS.52

103. PIt7ir
   3 Sodium [extracellular space] + phosphate [extracellular space] → 3 Sodium [cytosol] + phosphate [cytosol]
   Genes: Paraburkholderia_fungorum_MAG_02__testmultiplegenomes.RAST.CDS.8629

104. Diphosphate export via proton symport
   H+ [cytosol] + Diphosphate [cytosol] → H+ [extracellular space] + Diphosphate [extracellular space]
   Genes: Paraburkholderia_fungorum_MAG_02__testmultiplegenomes.RAST.CDS.7455 or Paraburkholderia_fungorum_MAG_02__testmultiplegenomes.RAST.CDS.52

105. phosphonate transport via ABC system
   ATP [cytosol] + H2O [cytosol] + Phosphonate [extracellular space] ⇌ ADP [cytosol] + H+ [cytosol] + phosphate [cytosol] + Phosphonate [cytosol]
   Genes: Paraburkholderia_fungorum_MAG_02__testmultiplegenomes.RAST.CDS.8705 or Paraburkholderia_fungorum_MAG_02__testmultiplegenomes.RAST.CDS.8704 or Paraburkholderia_fungorum_MAG_02__testmultiplegenomes.RAST.CDS.8703

106. Transport of Proline via Pat4
   L-proline [extracellular space] ⇌ L-proline [cytosol]
   Genes: Paraburkholderia_fungorum_MAG_02__testmultiplegenomes.RAST.CDS.4461 or Paraburkholderia_fungorum_MAG_02__testmultiplegenomes.RAST.CDS.8207 or Paraburkholderia_fungorum_MAG_02__testmultiplegenomes.RAST.CDS.1772 or Paraburkholderia_fungorum_MAG_02__testmultiplegenomes.RAST.CDS.5278

107. L-proline transport via ABC system
   ATP [cytosol] + H2O [cytosol] + L-proline [extracellular space] → ADP [cytosol] + H+ [cytosol] + phosphate [cytosol] + L-proline [cytosol]
   Genes: Paraburkholderia_fungorum_MAG_02__testmultiplegenomes.RAST.CDS.2195 or Paraburkholderia_fungorum_MAG_02__testmultiplegenomes.RAST.CDS.2196

108. L proline transport in via proton symport
   H+ [extracellular space] + L-proline [extracellular space] → H+ [cytosol] + L-proline [cytosol]
   Genes: Paraburkholderia_fungorum_MAG_02__testmultiplegenomes.RAST.CDS.1772 or Paraburkholderia_fungorum_MAG_02__testmultiplegenomes.RAST.CDS.5278 or Paraburkholderia_fungorum_MAG_02__testmultiplegenomes.RAST.CDS.4461 or Paraburkholderia_fungorum_MAG_02__testmultiplegenomes.RAST.CDS.8207

109. Putrescine-ABC transport, EC 3.6.3.31
   ATP [cytosol] + H2O [cytosol] + Putrescine [extracellular space] → ADP [cytosol] + H+ [cytosol] + phosphate [cytosol] + Putrescine [cytosol]
   Genes: ((Paraburkholderia_fungorum_MAG_02__testmultiplegenomes.RAST.CDS.8260 or Paraburkholderia_fungorum_MAG_02__testmultiplegenomes.RAST.CDS.3877) and (Paraburkholderia_fungorum_MAG_02__testmultiplegenomes.RAST.CDS.3875 or Paraburkholderia_fungorum_MAG_02__testmultiplegenomes.RAST.CDS.8262) and (Paraburkholderia_fungorum_MAG_02__testmultiplegenomes.RAST.CDS.8261 or Paraburkholderia_fungorum_MAG_02__testmultiplegenomes.RAST.CDS.3876)) or Paraburkholderia_fungorum_MAG_02__testmultiplegenomes.RAST.CDS.3763 or Paraburkholderia_fungorum_MAG_02__testmultiplegenomes.RAST.CDS.3760 or (Paraburkholderia_fungorum_MAG_02__testmultiplegenomes.RAST.CDS.8259 or Paraburkholderia_fungorum_MAG_02__testmultiplegenomes.RAST.CDS.5702 or Paraburkholderia_fungorum_MAG_02__testmultiplegenomes.RAST.CDS.1183 or Paraburkholderia_fungorum_MAG_02__testmultiplegenomes.RAST.CDS.6648 or Paraburkholderia_fungorum_MAG_02__testmultiplegenomes.RAST.CDS.2556 or Paraburkholderia_fungorum_MAG_02__testmultiplegenomes.RAST.CDS.14) or Paraburkholderia_fungorum_MAG_02__testmultiplegenomes.RAST.CDS.3759 or Paraburkholderia_fungorum_MAG_02__testmultiplegenomes.RAST.CDS.3762

110. Transport of Pyridoxal
   Pyridoxal [extracellular space] ⇌ Pyridoxal [cytosol]

111. riboflavin transport in via proton symport reversible
   H+ [extracellular space] + Riboflavin [extracellular space] ⇌ H+ [cytosol] + Riboflavin [cytosol]

112. D-ribose transport via ABC system, EC 3.6.3.17
   ATP [cytosol] + H2O [cytosol] + D-ribose [extracellular space] → ADP [cytosol] + H+ [cytosol] + phosphate [cytosol] + D-ribose [cytosol]
   Genes: Paraburkholderia_fungorum_MAG_02__testmultiplegenomes.RAST.CDS.3325 or (Paraburkholderia_fungorum_MAG_02__testmultiplegenomes.RAST.CDS.8399 or Paraburkholderia_fungorum_MAG_02__testmultiplegenomes.RAST.CDS.3323) or Paraburkholderia_fungorum_MAG_02__testmultiplegenomes.RAST.CDS.3324

113. salicin transport via PEP:Pyr PTS
   Phosphoenolpyruvate [cytosol] + Salicin [extracellular space] → Pyruvate [cytosol] + Salicin 6-phosphate [cytosol]
   Genes: Paraburkholderia_fungorum_MAG_02__testmultiplegenomes.RAST.CDS.8606 or Paraburkholderia_fungorum_MAG_02__testmultiplegenomes.RAST.CDS.8574

114. D sorbitol transport via PEPPyr PTS
   Phosphoenolpyruvate [cytosol] + D-glucitol [extracellular space] → Pyruvate [cytosol] + D-Sorbitol 6-phosphate [cytosol]
   Genes: Paraburkholderia_fungorum_MAG_02__testmultiplegenomes.RAST.CDS.8574 or Paraburkholderia_fungorum_MAG_02__testmultiplegenomes.RAST.CDS.8606

115. Siroheme transport via ABC system
   ATP [cytosol] + H2O [cytosol] + Siroheme [extracellular space] → ADP [cytosol] + H+ [cytosol] + phosphate [cytosol] + Siroheme [cytosol]

116. shikimate transport in via proton symport
   H+ [extracellular space] + Shikimate [extracellular space] ⇌ H+ [cytosol] + Shikimate [cytosol]
   Genes: Paraburkholderia_fungorum_MAG_02__testmultiplegenomes.RAST.CDS.3933

117. spermidine transport via ABC system, EC 3.6.3.31
   ATP [cytosol] + H2O [cytosol] + Spermidine [extracellular space] → ADP [cytosol] + H+ [cytosol] + phosphate [cytosol] + Spermidine [cytosol]
   Genes: ((Paraburkholderia_fungorum_MAG_02__testmultiplegenomes.RAST.CDS.3875 or Paraburkholderia_fungorum_MAG_02__testmultiplegenomes.RAST.CDS.8262) and (Paraburkholderia_fungorum_MAG_02__testmultiplegenomes.RAST.CDS.3876 or Paraburkholderia_fungorum_MAG_02__testmultiplegenomes.RAST.CDS.8261) and (Paraburkholderia_fungorum_MAG_02__testmultiplegenomes.RAST.CDS.8260 or Paraburkholderia_fungorum_MAG_02__testmultiplegenomes.RAST.CDS.3877)) or Paraburkholderia_fungorum_MAG_02__testmultiplegenomes.RAST.CDS.3763 or Paraburkholderia_fungorum_MAG_02__testmultiplegenomes.RAST.CDS.3760 or Paraburkholderia_fungorum_MAG_02__testmultiplegenomes.RAST.CDS.3759 or Paraburkholderia_fungorum_MAG_02__testmultiplegenomes.RAST.CDS.3762

118. succinate transport via proton symport
   H+ [extracellular space] + Succinate [extracellular space] ⇌ H+ [cytosol] + Succinate [cytosol]

119. sucrose transport via PEP:Pyr PTS
   Phosphoenolpyruvate [cytosol] + Sucrose [extracellular space] → Pyruvate [cytosol] + Sucrose 6-phosphate [cytosol]
   Genes: Paraburkholderia_fungorum_MAG_02__testmultiplegenomes.RAST.CDS.8574 or Paraburkholderia_fungorum_MAG_02__testmultiplegenomes.RAST.CDS.8606

120. sulfoacetate transport via ABC system
   ATP [cytosol] + H2O [cytosol] + sulfoacetate [extracellular space] → ADP [cytosol] + H+ [cytosol] + phosphate [cytosol] + sulfoacetate [cytosol]
   Genes: Paraburkholderia_fungorum_MAG_02__testmultiplegenomes.RAST.CDS.8713 or (Paraburkholderia_fungorum_MAG_02__testmultiplegenomes.RAST.CDS.1267 and (Paraburkholderia_fungorum_MAG_02__testmultiplegenomes.RAST.CDS.1268 or Paraburkholderia_fungorum_MAG_02__testmultiplegenomes.RAST.CDS.5596 or Paraburkholderia_fungorum_MAG_02__testmultiplegenomes.RAST.CDS.1904 or Paraburkholderia_fungorum_MAG_02__testmultiplegenomes.RAST.CDS.1269)) or Paraburkholderia_fungorum_MAG_02__testmultiplegenomes.RAST.CDS.6056 or Paraburkholderia_fungorum_MAG_02__testmultiplegenomes.RAST.CDS.6057

121. sulfate transport via ABC system, EC 3.6.3.25
   ATP [cytosol] + H2O [cytosol] + sulfate [extracellular space] → ADP [cytosol] + H+ [cytosol] + phosphate [cytosol] + sulfate [cytosol]
   Genes: Paraburkholderia_fungorum_MAG_02__testmultiplegenomes.RAST.CDS.34 and Paraburkholderia_fungorum_MAG_02__testmultiplegenomes.RAST.CDS.35 and (Paraburkholderia_fungorum_MAG_02__testmultiplegenomes.RAST.CDS.340 or Paraburkholderia_fungorum_MAG_02__testmultiplegenomes.RAST.CDS.33) and (Paraburkholderia_fungorum_MAG_02__testmultiplegenomes.RAST.CDS.36 or Paraburkholderia_fungorum_MAG_02__testmultiplegenomes.RAST.CDS.8622)

122. taurine transport via ABC system, EC 3.6.3.36
   ATP [cytosol] + H2O [cytosol] + Taurine [extracellular space] → ADP [cytosol] + H+ [cytosol] + phosphate [cytosol] + Taurine [cytosol]
   Genes: (Paraburkholderia_fungorum_MAG_02__testmultiplegenomes.RAST.CDS.1267 and (Paraburkholderia_fungorum_MAG_02__testmultiplegenomes.RAST.CDS.5596 or Paraburkholderia_fungorum_MAG_02__testmultiplegenomes.RAST.CDS.1268 or Paraburkholderia_fungorum_MAG_02__testmultiplegenomes.RAST.CDS.1269 or Paraburkholderia_fungorum_MAG_02__testmultiplegenomes.RAST.CDS.1904)) or (Paraburkholderia_fungorum_MAG_02__testmultiplegenomes.RAST.CDS.8633 or Paraburkholderia_fungorum_MAG_02__testmultiplegenomes.RAST.CDS.5909 or Paraburkholderia_fungorum_MAG_02__testmultiplegenomes.RAST.CDS.4774) or (Paraburkholderia_fungorum_MAG_02__testmultiplegenomes.RAST.CDS.5910 or Paraburkholderia_fungorum_MAG_02__testmultiplegenomes.RAST.CDS.8632 or Paraburkholderia_fungorum_MAG_02__testmultiplegenomes.RAST.CDS.4773) or (Paraburkholderia_fungorum_MAG_02__testmultiplegenomes.RAST.CDS.4772 or Paraburkholderia_fungorum_MAG_02__testmultiplegenomes.RAST.CDS.8631 or Paraburkholderia_fungorum_MAG_02__testmultiplegenomes.RAST.CDS.5911) or Paraburkholderia_fungorum_MAG_02__testmultiplegenomes.RAST.CDS.7649

123. Thiamine Transport in via Proton Antiport
   H+ [cytosol] + Thiamin [extracellular space] ⇌ H+ [extracellular space] + Thiamin [cytosol]
   Genes: Paraburkholderia_fungorum_MAG_02__testmultiplegenomes.RAST.CDS.1540 or Paraburkholderia_fungorum_MAG_02__testmultiplegenomes.RAST.CDS.3789 or Paraburkholderia_fungorum_MAG_02__testmultiplegenomes.RAST.CDS.71 or Paraburkholderia_fungorum_MAG_02__testmultiplegenomes.RAST.CDS.1025 or Paraburkholderia_fungorum_MAG_02__testmultiplegenomes.RAST.CDS.6653 or Paraburkholderia_fungorum_MAG_02__testmultiplegenomes.RAST.CDS.8233 or Paraburkholderia_fungorum_MAG_02__testmultiplegenomes.RAST.CDS.1517

124. thymine transport in via proton symport
   H+ [extracellular space] + Thymine [extracellular space] → H+ [cytosol] + Thymine [cytosol]
   Genes: Paraburkholderia_fungorum_MAG_02__testmultiplegenomes.RAST.CDS.2766

125. trehalose transport via PEP:Pyr PTS, EC 2.7.1.69
   Phosphoenolpyruvate [cytosol] + Trehalose [extracellular space] → Pyruvate [cytosol] + alpha,alpha-Trehalose 6-phosphate [cytosol]
   Genes: Paraburkholderia_fungorum_MAG_02__testmultiplegenomes.RAST.CDS.8606 or Paraburkholderia_fungorum_MAG_02__testmultiplegenomes.RAST.CDS.8574

126. L-tryptophan reversible transport via proton symport
   H+ [extracellular space] + L-tryptophan [extracellular space] ⇌ H+ [cytosol] + L-tryptophan [cytosol]

127. thiosulfate transport via ABC system, EC 3.6.3.25
   ATP [cytosol] + H2O [cytosol] + thiosulfate(2-) [extracellular space] → ADP [cytosol] + H+ [cytosol] + phosphate [cytosol] + thiosulfate(2-) [cytosol]
   Genes: (Paraburkholderia_fungorum_MAG_02__testmultiplegenomes.RAST.CDS.36 or Paraburkholderia_fungorum_MAG_02__testmultiplegenomes.RAST.CDS.8622) or (Paraburkholderia_fungorum_MAG_02__testmultiplegenomes.RAST.CDS.33 or Paraburkholderia_fungorum_MAG_02__testmultiplegenomes.RAST.CDS.340)

128. uracil transport in via proton symport
   H+ [extracellular space] + uracil [extracellular space] → H+ [cytosol] + uracil [cytosol]
   Genes: (Paraburkholderia_fungorum_MAG_02__testmultiplegenomes.RAST.CDS.1540 or Paraburkholderia_fungorum_MAG_02__testmultiplegenomes.RAST.CDS.71 or Paraburkholderia_fungorum_MAG_02__testmultiplegenomes.RAST.CDS.3789 or Paraburkholderia_fungorum_MAG_02__testmultiplegenomes.RAST.CDS.1025 or Paraburkholderia_fungorum_MAG_02__testmultiplegenomes.RAST.CDS.1517 or Paraburkholderia_fungorum_MAG_02__testmultiplegenomes.RAST.CDS.6653 or Paraburkholderia_fungorum_MAG_02__testmultiplegenomes.RAST.CDS.8233) or Paraburkholderia_fungorum_MAG_02__testmultiplegenomes.RAST.CDS.2766

129. Urea Transport via Facilitate Diffusion
   Urea [extracellular space] ⇌ Urea [cytosol]
   Genes: Paraburkholderia_fungorum_MAG_02__testmultiplegenomes.RAST.CDS.690

130. L-valine transport via ABC system
   ATP [cytosol] + H2O [cytosol] + L-valine [extracellular space] → ADP [cytosol] + H+ [cytosol] + phosphate [cytosol] + L-valine [cytosol]
   Genes: (Paraburkholderia_fungorum_MAG_02__testmultiplegenomes.RAST.CDS.3465 or Paraburkholderia_fungorum_MAG_02__testmultiplegenomes.RAST.CDS.443) or (Paraburkholderia_fungorum_MAG_02__testmultiplegenomes.RAST.CDS.3466 or Paraburkholderia_fungorum_MAG_02__testmultiplegenomes.RAST.CDS.708) or (Paraburkholderia_fungorum_MAG_02__testmultiplegenomes.RAST.CDS.6620 or Paraburkholderia_fungorum_MAG_02__testmultiplegenomes.RAST.CDS.706) or (Paraburkholderia_fungorum_MAG_02__testmultiplegenomes.RAST.CDS.3464 or Paraburkholderia_fungorum_MAG_02__testmultiplegenomes.RAST.CDS.442) or (Paraburkholderia_fungorum_MAG_02__testmultiplegenomes.RAST.CDS.1468 or Paraburkholderia_fungorum_MAG_02__testmultiplegenomes.RAST.CDS.2082 or Paraburkholderia_fungorum_MAG_02__testmultiplegenomes.RAST.CDS.709 or Paraburkholderia_fungorum_MAG_02__testmultiplegenomes.RAST.CDS.3467 or Paraburkholderia_fungorum_MAG_02__testmultiplegenomes.RAST.CDS.444)

131. xanthine transport in via proton symport
   H+ [extracellular space] + Xanthine [extracellular space] → H+ [cytosol] + Xanthine [cytosol]
   Genes: Paraburkholderia_fungorum_MAG_02__testmultiplegenomes.RAST.CDS.6349

132. D-xylose transport via ABC system
   ATP [cytosol] + H2O [cytosol] + aldehydo-D-xylose [extracellular space] → ADP [cytosol] + H+ [cytosol] + phosphate [cytosol] + aldehydo-D-xylose [cytosol]
   Genes: (Paraburkholderia_fungorum_MAG_02__testmultiplegenomes.RAST.CDS.6641 or Paraburkholderia_fungorum_MAG_02__testmultiplegenomes.RAST.CDS.1164) or (Paraburkholderia_fungorum_MAG_02__testmultiplegenomes.RAST.CDS.6640 or Paraburkholderia_fungorum_MAG_02__testmultiplegenomes.RAST.CDS.1165) or (Paraburkholderia_fungorum_MAG_02__testmultiplegenomes.RAST.CDS.6639 or Paraburkholderia_fungorum_MAG_02__testmultiplegenomes.RAST.CDS.1166)

133. Major Facilitator (Mfs) Tcdb:2.A.18.6.3
   L-glutamate [extracellular space] + Sodium [extracellular space] → L-glutamate [cytosol] + Sodium [cytosol]
   Genes: Paraburkholderia_fungorum_MAG_02__testmultiplegenomes.RAST.CDS.2445

134. Major Facilitator(MFS) TCDB:2.A.1.14.6
   Chloride [extracellular space] ⇌ Chloride [cytosol]
   Genes: (Paraburkholderia_fungorum_MAG_02__testmultiplegenomes.RAST.CDS.8376 or Paraburkholderia_fungorum_MAG_02__testmultiplegenomes.RAST.CDS.3568 or Paraburkholderia_fungorum_MAG_02__testmultiplegenomes.RAST.CDS.5901) or (Paraburkholderia_fungorum_MAG_02__testmultiplegenomes.RAST.CDS.5901 or Paraburkholderia_fungorum_MAG_02__testmultiplegenomes.RAST.CDS.8376 or Paraburkholderia_fungorum_MAG_02__testmultiplegenomes.RAST.CDS.3568)

135. Copper transport via ABC system, EC 3.6.3.4
   ATP [cytosol] + Cu2+ [extracellular space] + H2O [cytosol] → ADP [cytosol] + Cu2+ [cytosol] + H+ [cytosol] + phosphate [cytosol]
   Genes: Paraburkholderia_fungorum_MAG_02__testmultiplegenomes.RAST.CDS.1962 or Paraburkholderia_fungorum_MAG_02__testmultiplegenomes.RAST.CDS.4287 or Paraburkholderia_fungorum_MAG_02__testmultiplegenomes.RAST.CDS.3754 or Paraburkholderia_fungorum_MAG_02__testmultiplegenomes.RAST.CDS.1410 or Paraburkholderia_fungorum_MAG_02__testmultiplegenomes.RAST.CDS.4282 or Paraburkholderia_fungorum_MAG_02__testmultiplegenomes.RAST.CDS.2840 or Paraburkholderia_fungorum_MAG_02__testmultiplegenomes.RAST.CDS.1411 or Paraburkholderia_fungorum_MAG_02__testmultiplegenomes.RAST.CDS.888

136. Copper export via ATPase, EC 3.6.3, 3.6.3.4
   ATP [cytosol] + Cu2+ [cytosol] + H2O [cytosol] → ADP [cytosol] + Cu2+ [extracellular space] + H+ [cytosol] + phosphate [cytosol]
   Genes: Paraburkholderia_fungorum_MAG_02__testmultiplegenomes.RAST.CDS.1411 or Paraburkholderia_fungorum_MAG_02__testmultiplegenomes.RAST.CDS.888 or Paraburkholderia_fungorum_MAG_02__testmultiplegenomes.RAST.CDS.2840 or Paraburkholderia_fungorum_MAG_02__testmultiplegenomes.RAST.CDS.4282 or Paraburkholderia_fungorum_MAG_02__testmultiplegenomes.RAST.CDS.1410 or Paraburkholderia_fungorum_MAG_02__testmultiplegenomes.RAST.CDS.3754 or Paraburkholderia_fungorum_MAG_02__testmultiplegenomes.RAST.CDS.4287 or Paraburkholderia_fungorum_MAG_02__testmultiplegenomes.RAST.CDS.1962

137. Transport of Ferrous Iron into Blood
   Fe3+ [cytosol] → Fe3+ [extracellular space]

138. iron (III) transport via ABC system, EC 3.6.3.30
   ATP [cytosol] + Fe3+ [extracellular space] + H2O [cytosol] → ADP [cytosol] + Fe3+ [cytosol] + H+ [cytosol] + phosphate [cytosol]

139. iron III transport
   Fe3+ [extracellular space] → Fe3+ [cytosol]
   Genes: Paraburkholderia_fungorum_MAG_02__testmultiplegenomes.RAST.CDS.635

140. L-lysine transport via ABC system, EC 3.6.3.21
   ATP [cytosol] + H2O [cytosol] + L-lysine [extracellular space] → ADP [cytosol] + H+ [cytosol] + L-lysine [cytosol] + phosphate [cytosol]
   Genes: (Paraburkholderia_fungorum_MAG_02__testmultiplegenomes.RAST.CDS.3598 or Paraburkholderia_fungorum_MAG_02__testmultiplegenomes.RAST.CDS.643 or Paraburkholderia_fungorum_MAG_02__testmultiplegenomes.RAST.CDS.2260) or Paraburkholderia_fungorum_MAG_02__testmultiplegenomes.RAST.CDS.642 or (Paraburkholderia_fungorum_MAG_02__testmultiplegenomes.RAST.CDS.645 or Paraburkholderia_fungorum_MAG_02__testmultiplegenomes.RAST.CDS.2262 or Paraburkholderia_fungorum_MAG_02__testmultiplegenomes.RAST.CDS.3596) or (Paraburkholderia_fungorum_MAG_02__testmultiplegenomes.RAST.CDS.644 or Paraburkholderia_fungorum_MAG_02__testmultiplegenomes.RAST.CDS.3597 or Paraburkholderia_fungorum_MAG_02__testmultiplegenomes.RAST.CDS.2261)

141. L-lysine transport out via proton antiport reversible
   H+ [extracellular space] + L-lysine [cytosol] ⇌ H+ [cytosol] + L-lysine [extracellular space]
   Genes: Paraburkholderia_fungorum_MAG_02__testmultiplegenomes.RAST.CDS.3907 or Paraburkholderia_fungorum_MAG_02__testmultiplegenomes.RAST.CDS.3679 or Paraburkholderia_fungorum_MAG_02__testmultiplegenomes.RAST.CDS.4808 or Paraburkholderia_fungorum_MAG_02__testmultiplegenomes.RAST.CDS.5625 or Paraburkholderia_fungorum_MAG_02__testmultiplegenomes.RAST.CDS.1971 or Paraburkholderia_fungorum_MAG_02__testmultiplegenomes.RAST.CDS.3902 or Paraburkholderia_fungorum_MAG_02__testmultiplegenomes.RAST.CDS.4664 or Paraburkholderia_fungorum_MAG_02__testmultiplegenomes.RAST.CDS.7864 or Paraburkholderia_fungorum_MAG_02__testmultiplegenomes.RAST.CDS.4785

142. magnesium transport via ABC system, EC 3.6.3.2
   ATP [cytosol] + H2O [cytosol] + magnesium [extracellular space] → ADP [cytosol] + H+ [cytosol] + magnesium [cytosol] + phosphate [cytosol]

143. magnesium transport in/out via permease (no H+)
   magnesium [cytosol] ⇌ magnesium [extracellular space]
   Genes: Paraburkholderia_fungorum_MAG_02__testmultiplegenomes.RAST.CDS.8397

Subsystem: Transport, extracellular